Novobiocin biosynthesis - Gloeomargaritales cyanobacterium VI4D9
KEGG pathway gcy00401
Organism: Gloeomargaritales cyanobacterium VI4D9 (Prokaryotes > Bacteria > Cyanobacteriota > unclassified Gloeomargaritales)
The steps and any description are KEGG's general ones. This genome's genes are matched to them by orthology.
Only part of this genome's gene assignments is listed here.
Class: Metabolism > Biosynthesis of other secondary metabolites

Reactions
* L-Tyrosine <=> 3-(4-Hydroxyphenyl)pyruvate. L-Tyrosine + 2-Oxoglutarate <=> 3-(4-Hydroxyphenyl)pyruvate + L-Glutamate (R00734, EC 2.6.1.1, 2.6.1.9). Catalysed by aspartate aminotransferase: LQF76_05580; histidinol-phosphate aminotransferase: LQF76_09435.
